Glycosylphosphatidylinositol (GPI)-anchor biosynthesis - Varroa jacobsoni
KEGG pathway vja00563
Organism: Varroa jacobsoni (Eukaryotes > Animals > other Arthropods > Chelicerates)
Derived from the reference map by orthology, which does not show that the pathway is active here.
Class: Metabolism > Glycan biosynthesis and metabolism

[GPI-anchor remodeling (module M00983, complete in this genome)]
Step 1: C22970 => C22971. C22970 + H2O <=> C22971 + Hexadecanoic acid (R13398, EC 3.-.-.-). Catalysed by GPI inositol-deacylase: PGAP1 (111259080).
Step 2: C22971 => C22963. C22971 + H2O <=> C22963 + Ethanolamine phosphate (R13399, EC 3.1.-.-). Catalysed by ethanolamine phosphate phosphodiesterase: 111265143.
Step 3: C22963 => C22964. C22963 + H2O <=> C22964 + Unsaturated fatty acid (R13394, EC 3.1.1.-). Catalysed by post-GPI attachment to proteins factor 3: PGAP3 (111262428).
Step 4: C22964 => C22965. C22964 + Stearoyl-CoA <=> C22965 + CoA (R13396, EC 2.3.1.-). Catalysed by post-GPI attachment to proteins factor 2: 111268110, 111270626.

[GPI-anchor biosynthesis, core oligosaccharide (module M00065, partly present)]
Step 1: 1-Phosphatidyl-D-myo-inositol => (GlcNAc)1 (Ino-P)1. UDP-N-acetyl-D-glucosamine + 1-Phosphatidyl-D-myo-inositol <=> UDP + G00143 (R05916, EC 2.4.1.198). Catalysed by phosphatidylinositol N-acetylglucosaminyltransferase subunit A: PIG-A (111260350); phosphatidylinositol N-acetylglucosaminyltransferase subunit C: PIG-C (111266354); phosphatidylinositol N-acetylglucosaminyltransferase subunit Q: PIG-Q (111261345).
Step 2: (GlcNAc)1 (Ino-P)1 => (GlcN)1 (Ino-P)1. G00143 + H2O <=> G00144 + Acetate (R05917, EC 3.5.1.89). Catalysed by N-acetylglucosaminylphosphatidylinositol deacetylase: 111273462, 111267876.
Step 3: (GlcN)1 (Ino-P)1 => (GlcN)1 (Ino(acyl)-P)1. G00144 + Palmitoyl-CoA <=> G00145 + CoA (R05918, EC 2.3.-.-). Catalysed by glucosaminylphosphatidylinositol acyltransferase: 111262583.
Step 4: (GlcN)1 (Ino(acyl)-P)1 => (GlcN)1 (Ino(acyl)-P)1 (Man)1. Dolichyl phosphate D-mannose + G00145 <=> Dolichyl phosphate + G00146 (R05919, EC 2.4.1.-). Catalysed by GPI mannosyltransferase 1 subunit M: PIG-M (111272869).
Step 5: (GlcN)1 (Ino(acyl)-P)1 (Man)1 <=> (GlcN)1 (Ino(acyl)-P)1 (Man)2. G00146 + Dolichyl phosphate D-mannose <=> G13128 + Dolichyl phosphate (R12350, EC 2.4.1.-). Catalysed by GPI mannosyltransferase 2: PIG-V (111271644).
Step 6: (GlcN)1 (Ino(acyl)-P)1 (Man)2 <=> (GlcN)1 (Ino(acyl)-P)1 (Man)2 (EtN)1 (P)1. Reaction R12351. No gene is listed for this step.
Step 7: (GlcN)1 (Ino(acyl)-P)1 (Man)2 (EtN)1 (P)1 => (GlcN)1 (Ino(acyl)-P)1 (Man)3 (EtN)1 (P)1. Reaction R05922. No gene is listed for this step.
Step 8: (GlcN)1 (Ino(acyl)-P)1 (Man)3 (EtN)1 (P)1 => (GlcN)1 (Ino(acyl)-P)1 (Man)3 (EtN)2 (P)2. Phosphatidylethanolamine + G00149 <=> 1,2-Diacyl-sn-glycerol + G13044 (R08107, EC 2.7.-.-). Catalysed by GPI ethanolamine phosphate transferase 2/3 subunit F: PIG-F (111269316); GPI ethanolamine phosphate transferase 3 subunit O: PIG-O (111266850).
Step 9: (GlcN)1 (Ino(acyl)-P)1 (Man)3 (EtN)2 (P)2 => (GlcN)1 (Ino(acyl)-P)1 (Man)3 (EtN)3 (P)3. Phosphatidylethanolamine + G13044 <=> 1,2-Diacyl-sn-glycerol + G13152 (R12702, EC 2.7.-.-). Catalysed by GPI ethanolamine phosphate transferase 2/3 subunit F: PIG-F; ethanolamine phosphate transferase 2 subunit G: 111258565.

[Further reactions]
Dolichyl phosphate D-mannose + (GlcN)1 (Ino(acyl)-P)1 (Man)3 (EtN)1 (P)1 => (GlcN)1 (Ino(acyl)-P)1 (Man)4 (EtN)1 (P)1. Dolichyl phosphate D-mannose + G00149 <=> Dolichyl phosphate + G00140 (R07129, EC 2.4.1.-). Catalysed by GPI mannosyltransferase 4: PIG-Z (111269862).
(GlcN)1 (Ino(acyl)-P)1 (Man)4 (EtN)1 (P)1 + Phosphatidylethanolamine => (GlcN)1 (Ino(acyl)-P)1 (Man)4 (EtN)2 (P)2. Phosphatidylethanolamine + G00140 <=> 1,2-Diacyl-sn-glycerol + G00141 (R05923, EC 2.7.-.-). Catalysed by GPI ethanolamine phosphate transferase 2/3 subunit F: PIG-F; GPI ethanolamine phosphate transferase 3 subunit O: PIG-O.
(GlcN)1 (Ino(acyl)-P)1 (Man)4 (EtN)2 (P)2 + Phosphatidylethanolamine => (GlcN)1 (Ino(acyl)-P)1 (Man)4 (EtN)3 (P)3. Phosphatidylethanolamine + G00141 <=> 1,2-Diacyl-sn-glycerol + G00151 (R05924, EC 2.7.-.-). Catalysed by GPI ethanolamine phosphate transferase 2/3 subunit F: PIG-F; ethanolamine phosphate transferase 2 subunit G: 111258565.
C22972 => Hexadecanoic acid + C22966. C22972 + H2O <=> C22966 + Hexadecanoic acid (R12687, EC 3.-.-.-). Catalysed by GPI inositol-deacylase: PGAP1.

[Other genes on the map]
GAA1 (111258803): glycosylphosphatidylinositol anchor attachment 1 protein-like isoform X1 [K05289]
PIG-K (111262117): GPI-anchor transamidase-like [K05290]
PIG-S (111271890): GPI transamidase component PIG-S-like [K05291]
PIG-T (111271180): GPI transamidase component PIG-T-like [K05292]
PIG-U (111273996): phosphatidylinositol glycan anchor biosynthesis class U protein-like [K05293]

[Modules complete in this genome]
GPI-anchor remodeling (M00983)
